A KEGG organism pathway
Organism: Mariluticola halotolerans (Prokaryotes > Bacteria > Alphaproteobacteria > Mariluticola)
Projected from a reference pathway through KEGG orthologs, so not all of it need apply to this organism.

Reactions
  (2E)-5-Methylhexa-2,4-dienoyl-CoA => 3-Hydroxy-5-methylhex-4-enoyl-CoA. (2E)-5-Methylhexa-2,4-dienoyl-CoA + H2O <=> 3-Hydroxy-5-methylhex-4-enoyl-CoA (R08093, EC 4.2.1.17). Catalysed by 3-hydroxyacyl-CoA dehydrogenase / enoyl-CoA hydratase / 3-hydroxybutyryl-CoA epimerase: L1P08_13675.
  3-Hydroxy-5-methylhex-4-enoyl-CoA => 5-Methyl-3-oxo-4-hexenoyl-CoA. 3-Hydroxy-5-methylhex-4-enoyl-CoA + NAD+ <=> 5-Methyl-3-oxo-4-hexenoyl-CoA + NADH + H+ (R08094, EC 1.1.1.35). Catalysed by 3-hydroxyacyl-CoA dehydrogenase / enoyl-CoA hydratase / 3-hydroxybutyryl-CoA epimerase: L1P08_13675.
  cis-2-Methyl-5-isopropylhexa-2,5-dienoyl-CoA => 3-Hydroxy-2,6-dimethyl-5-methylene-heptanoyl-CoA. cis-2-Methyl-5-isopropylhexa-2,5-dienoyl-CoA + H2O <=> 3-Hydroxy-2,6-dimethyl-5-methylene-heptanoyl-CoA (R06411, EC 4.2.1.17). Catalysed by 3-hydroxyacyl-CoA dehydrogenase / enoyl-CoA hydratase / 3-hydroxybutyryl-CoA epimerase: L1P08_13675.
  trans-2-Methyl-5-isopropylhexa-2,5-dienoyl-CoA => 3-Hydroxy-2,6-dimethyl-5-methylene-heptanoyl-CoA. trans-2-Methyl-5-isopropylhexa-2,5-dienoyl-CoA + H2O <=> 3-Hydroxy-2,6-dimethyl-5-methylene-heptanoyl-CoA (R06412, EC 4.2.1.17). Catalysed by 3-hydroxyacyl-CoA dehydrogenase / enoyl-CoA hydratase / 3-hydroxybutyryl-CoA epimerase: L1P08_13675.

This pathway is Pinene, camphor and geraniol degradation - Mariluticola halotolerans.
KEGG pathway mhar00907
Class: Metabolism > Metabolism of terpenoids and polyketides
